Esco2
Organism: Mus musculus (translated from human by orthology)
Evidence: text mining, prediction, high-throughput screens or automatic expansion of pathway diagrams; not curated as such by hand
Identifier: Q8CIB9
Protein name: N-acetyltransferase ESCO2

Text-mined or predicted regulation:
1. E2f4 (Transcription factor E2F4) regulates transcription of Esco2 [ENCODE-proximal, HTRIdb, PAZAR, DoRothEA confidence D; PMID 17531812]
2. Transcription factors without a cited paper, each regulates transcription of Esco2: Ets1, Fos, Foxp1, Mitf [PAZAR, DoRothEA confidence D]